A KEGG organism pathway
Organism: Sanguibacter biliveldensis (Prokaryotes > Bacteria > Actinomycetota > Sanguibacter)
The steps and any description are KEGG's general ones. This genome's genes are matched to them by orthology.
Only part of this genome's gene assignments is listed here.

[Reaction sequence 1 (genes listed for only part of it)]
1) Pyruvate => (R)-2-Methylmalate. Reaction R07399.
2) (R)-2-Methylmalate <=> 2-Methylmaleate. (R)-2-Methylmalate <=> 2-Methylmaleate + H2O (R03896, EC 4.2.1.35). Catalysed by 3-isopropylmalate/(R)-2-methylmalate dehydratase large subunit: leuC (SANBI_001098); 3-isopropylmalate/(R)-2-methylmalate dehydratase small subunit: leuD (SANBI_001099).
3) 2-Methylmaleate <=> D-erythro-3-Methylmalate. 2-Methylmaleate + H2O <=> D-erythro-3-Methylmalate (R03898, EC 4.2.1.35). Catalysed by 3-isopropylmalate/(R)-2-methylmalate dehydratase large subunit: leuC; 3-isopropylmalate/(R)-2-methylmalate dehydratase small subunit: leuD.
4) D-erythro-3-Methylmalate <=> 2-Oxobutanoate. 2-Oxobutanoate + CO2 + NADH + H+ <=> D-erythro-3-Methylmalate + NAD+ (R00994, EC 1.1.1.85). Catalysed by 3-isopropylmalate dehydrogenase: SANBI_001066.

[Further reactions]
  Pyruvate => (S)-2-Acetolactate. (S)-2-Acetolactate + CO2 <=> 2 Pyruvate (R00226, EC 2.2.1.6). Catalysed by acetolactate synthase I/II/III large subunit: SANBI_001057; acetolactate synthase I/III small subunit: ilvN (SANBI_001058).
  Itaconate <=> Itaconyl-CoA. ATP + Itaconate + CoA <=> ADP + Orthophosphate + Itaconyl-CoA (R02404, EC 6.2.1.5). Catalysed by succinyl-CoA synthetase alpha subunit: sucD (SANBI_002786); succinyl-CoA synthetase beta subunit: sucC (SANBI_002787).

This pathway is C5-Branched dibasic acid metabolism - Sanguibacter biliveldensis.
KEGG pathway sbil00660
Class: Metabolism > Carbohydrate metabolism
